Selenocysteinyl-tRNA(Sec) biosynthesis in Xenorhabdus poinarii G6

Class: Aminoacyl-tRNA biosynthesis. Proteins placed by automatic annotation (unreviewed entries).

Sub-pathway: L-seryl-tRNA(Sec) from L-serine and tRNA(Sec)
Step 1 of 1: serine--tRNA ligase (EC 6.1.1.11). Genes: serS (XPG1_2215, A0A068R6W8)
  tRNA(Sec) + L-serine + ATP = L-seryl-tRNA(Sec) + AMP + diphosphate + H(+) [RHEA:42580]
  tRNA(Ser) + L-serine + ATP = L-seryl-tRNA(Ser) + AMP + diphosphate + H(+) [RHEA:12292]

Sub-pathway: selenocysteinyl-tRNA(Sec) from L-seryl-tRNA(Sec) (bacterial route)
Step 1 of 1: L-seryl-tRNA(Sec) selenium transferase (EC 2.9.1.1). Genes: selA (XPG1_3681, A0A068R7Y2)
  L-seryl-tRNA(Sec) + selenophosphate + H(+) = L-selenocysteinyl-tRNA(Sec) + phosphate [RHEA:22728]
